N-acetylneuraminate metabolism in Junco hyemalis

Class: Amino-sugar metabolism. Proteins placed by automatic annotation (unreviewed entries).

Member: N-acylneuraminate cytidylyltransferase (EC 2.7.7.43). Genes: ENSJHYG00000009959.1 (A0A8C5J4K0)
  an N-acylneuraminate + CTP = a CMP-N-acyl-beta-neuraminate + diphosphate [RHEA:11344]
